Organism: Zea mays
Source: PlantRegMap
Method: promoter motif matches that lie in conserved elements or pass the FunTFBS conservation filter

Targets with a functional binding site (FunTFBS) (299):
AC155496.2_FG009, AC182482.3_FG003, AC185276.2_FG006, AC188023.3_FG005, AC189750.4_FG004, AC195058.3_FG003, AC196502.3_FG003, AC198357.3_FG002, AC199571.3_FG004, AC202864.3_FG002, AC203900.3_FG006, AC204277.3_FG006, AC204292.4_FG005, AC204530.4_FG006, AC205615.4_FG002, AC205735.3_FG006, AC210616.4_FG005, AC213463.3_FG009, AC216264.3_FG001, AC218093.3_FG005, AC218998.2_FG003, AC229873.1_FG003, AC233912.1_FG001, AC233935.1_FG005, AC234203.1_FG010,
GRMZM2G000566, GRMZM2G001981, GRMZM2G003679, GRMZM2G005216, GRMZM2G009448, GRMZM2G010085, GRMZM2G011281, GRMZM2G011998, GRMZM2G013652, GRMZM2G013712, GRMZM2G013777, GRMZM2G014106, GRMZM2G015395, GRMZM2G015880, GRMZM2G016212, GRMZM2G017022, GRMZM2G017257, GRMZM2G017624, GRMZM2G017961, GRMZM2G019173, GRMZM2G020196, GRMZM2G021319, GRMZM2G024024, GRMZM2G024612, GRMZM2G026391,
GRMZM2G026447, GRMZM2G026614, GRMZM2G027476, GRMZM2G028010, GRMZM2G028622, GRMZM2G032182, GRMZM2G033230, GRMZM2G033805, GRMZM2G034572, GRMZM2G034877, GRMZM2G035202, GRMZM2G035701, GRMZM2G036703, GRMZM2G037193, GRMZM2G037386, GRMZM2G037624, GRMZM2G037768, GRMZM2G037839, GRMZM2G039129, GRMZM2G039968, GRMZM2G041050, GRMZM2G042034, GRMZM2G042061, GRMZM2G044989, GRMZM2G045732,
GRMZM2G048559, GRMZM2G049641, GRMZM2G049921, GRMZM2G052619, GRMZM2G055257, GRMZM2G056373, GRMZM2G057623, GRMZM2G058197, GRMZM2G060073, GRMZM2G062554, GRMZM2G063880, GRMZM2G063988, GRMZM2G064366, GRMZM2G065268, GRMZM2G065800, GRMZM2G065839, GRMZM2G066020, GRMZM2G068613, GRMZM2G068862, GRMZM2G069061, GRMZM2G069335, GRMZM2G069713, GRMZM2G080169, GRMZM2G080767, GRMZM2G081615,
GRMZM2G082780, GRMZM2G084794, GRMZM2G086237, GRMZM2G086628, GRMZM2G086656, GRMZM2G087172, GRMZM2G088736, GRMZM2G089248, GRMZM2G090929, GRMZM2G091845, GRMZM2G092072, GRMZM2G092627, GRMZM2G094692, GRMZM2G094713, GRMZM2G095552, GRMZM2G095663, GRMZM2G097683, GRMZM2G100118, GRMZM2G100260, GRMZM2G101515, GRMZM2G102770, GRMZM2G104307, GRMZM2G105498, GRMZM2G105834, GRMZM2G106931,
GRMZM2G110172, GRMZM2G110574, GRMZM2G111123, GRMZM2G111232, GRMZM2G111415, GRMZM2G112205, GRMZM2G114756, GRMZM2G114948, GRMZM2G115077, GRMZM2G116427, GRMZM2G118714, GRMZM2G119998, GRMZM2G120839, GRMZM2G123457, GRMZM2G124371, GRMZM2G126922, GRMZM2G127072, GRMZM2G128938, GRMZM2G128953, GRMZM2G130699, GRMZM2G133291, GRMZM2G134806, GRMZM2G136170, GRMZM2G136219, GRMZM2G138829,
GRMZM2G142918, GRMZM2G142999, GRMZM2G144028, GRMZM2G144188, GRMZM2G145374, GRMZM2G146819, GRMZM2G147900, GRMZM2G148594, GRMZM2G148619, GRMZM2G151273, GRMZM2G152901, GRMZM2G155503, GRMZM2G155733, GRMZM2G156910, GRMZM2G157267, GRMZM2G157310, GRMZM2G158091, GRMZM2G158131, GRMZM2G159364, GRMZM2G160198, GRMZM2G160430, GRMZM2G161530, GRMZM2G162200, GRMZM2G162426, GRMZM2G163242,
GRMZM2G164265, GRMZM2G164628, GRMZM2G165778, GRMZM2G166687, GRMZM2G167220, GRMZM2G167428, GRMZM2G168953, GRMZM2G170034, GRMZM2G170307, GRMZM2G170413, GRMZM2G171040, GRMZM2G171395, GRMZM2G171469, GRMZM2G173218, GRMZM2G174263, GRMZM2G175406, GRMZM2G177218, GRMZM2G177693, GRMZM2G178294, GRMZM2G178758, GRMZM2G179274, GRMZM2G181030, GRMZM2G301805, GRMZM2G305093, GRMZM2G307402,
GRMZM2G310069, GRMZM2G329484, GRMZM2G337229, GRMZM2G352431, GRMZM2G355185, GRMZM2G359322, GRMZM2G362952, GRMZM2G364375, GRMZM2G365677, GRMZM2G365768, GRMZM2G369394, GRMZM2G376668, GRMZM2G378665, GRMZM2G379445, GRMZM2G380665, GRMZM2G384695, GRMZM2G386415, GRMZM2G386440, GRMZM2G388018, GRMZM2G390350, GRMZM2G390374, GRMZM2G393453, GRMZM2G394237, GRMZM2G394688, GRMZM2G394962,
GRMZM2G395061, GRMZM2G404078, GRMZM2G404973, GRMZM2G410150, GRMZM2G413996, GRMZM2G416701, GRMZM2G418982, GRMZM2G421911, GRMZM2G422641, GRMZM2G428096, GRMZM2G429241, GRMZM2G432390, GRMZM2G432774, GRMZM2G446189, GRMZM2G448258, GRMZM2G449817, GRMZM2G450912, GRMZM2G454830, GRMZM2G463227, GRMZM2G464043, GRMZM2G466394, GRMZM2G466931, GRMZM2G469162, GRMZM2G470942, GRMZM2G474651,
GRMZM2G475360, GRMZM2G519761, GRMZM2G534035, GRMZM2G540732, GRMZM2G552644, GRMZM2G580894, GRMZM2G700673, GRMZM2G701362, GRMZM2G702127, GRMZM2G703338, GRMZM5G800518, GRMZM5G803888, GRMZM5G804772, GRMZM5G806268, GRMZM5G806839, GRMZM5G808748, GRMZM5G815353, GRMZM5G820617, GRMZM5G821267, GRMZM5G825090, GRMZM5G831102, GRMZM5G833323, GRMZM5G834354, GRMZM5G836424, GRMZM5G836827,
GRMZM5G840538, GRMZM5G842961, GRMZM5G848879, GRMZM5G855094, GRMZM5G856812, GRMZM5G857087, GRMZM5G858609, GRMZM5G861196, GRMZM5G864414, GRMZM5G865999, GRMZM5G873780, GRMZM5G877590, GRMZM5G878308, GRMZM5G881730, GRMZM5G889790, GRMZM5G895663, GRMZM5G899390, GRMZM5G899506, GRMZM5G899512, GRMZM6G474234, GRMZM6G738201, MIR171d, MIR171e, MIR396b

Targets with a motif in a conserved element (1099):
GRMZM2G160922, GRMZM2G416677, GRMZM2G050705, GRMZM2G163514, AC197699.3_FG005, GRMZM2G114617, GRMZM2G317021, GRMZM2G338333, GRMZM2G356204, GRMZM2G455568, GRMZM2G038015, AC198979.4_FG009, GRMZM2G144739, GRMZM6G073656, MIR395b, GRMZM2G024440, GRMZM2G063700, GRMZM5G897673, AC206700.3_FG003, GRMZM2G031400, GRMZM2G318843, GRMZM2G084576, GRMZM2G125552, GRMZM5G849788, GRMZM2G082180,
AC208406.3_FG004, AC233870.1_FG002, AC233910.1_FG004, GRMZM5G801627, GRMZM2G151407, GRMZM2G450763, GRMZM2G174070, GRMZM2G412524, GRMZM2G096897, AC214503.3_FG008, GRMZM5G854334, GRMZM2G024151, GRMZM5G887276, GRMZM2G121573, GRMZM2G015073, GRMZM5G828614, GRMZM2G045970, GRMZM2G079470, GRMZM5G801031, GRMZM2G127739, AC204897.3_FG007, GRMZM2G031996, GRMZM2G029194, GRMZM2G472234, GRMZM2G136121,
GRMZM2G166644, GRMZM2G032047, GRMZM2G038001, GRMZM2G038880, GRMZM2G151717, GRMZM2G433801, GRMZM2G167422, GRMZM2G362850, GRMZM2G476230, AC209208.3_FG002, GRMZM2G137710, GRMZM2G700146, GRMZM2G025642, GRMZM2G148962, MIR167j, GRMZM2G143688, GRMZM2G064814, GRMZM2G156255, GRMZM2G356935, GRMZM2G126858, GRMZM2G090595, GRMZM2G035767, GRMZM2G066464, GRMZM2G157010, GRMZM2G073026,
GRMZM2G130002, GRMZM2G069455, GRMZM2G463953, GRMZM5G845427, AC196475.3_FG004, GRMZM2G004483, GRMZM2G114895, GRMZM2G053170, GRMZM2G161302, GRMZM2G341379, GRMZM2G050697, GRMZM2G147787, GRMZM2G111201, GRMZM2G145146, GRMZM2G320723, GRMZM2G128658, GRMZM2G147819, GRMZM2G306070, GRMZM2G156069, GRMZM2G463904, GRMZM2G174797, GRMZM2G353076, GRMZM2G128934, GRMZM2G085751, AC233910.1_FG010,
GRMZM2G052241, GRMZM2G155370, GRMZM2G113840, GRMZM2G417496, GRMZM2G417009, GRMZM2G081965, GRMZM2G318942, GRMZM2G133819, GRMZM2G423538, AC214448.3_FG007, GRMZM2G092780, GRMZM2G113057, GRMZM2G422045, AC207619.3_FG001, GRMZM2G140339, GRMZM2G063632, MIR2118a, AC208348.3_FG012, GRMZM2G040170, GRMZM2G105844, GRMZM2G362198, GRMZM2G092112, GRMZM2G076423, GRMZM5G842058, GRMZM2G078025,
MURE, GRMZM2G030169, GRMZM2G472226, GRMZM5G858394, GRMZM2G019207, GRMZM2G098904, GRMZM2G083477, GRMZM2G155177, GRMZM2G016973, GRMZM2G386163, GRMZM5G853988, GRMZM2G113415, GRMZM2G101053, GRMZM2G310569, AC233952.1_FG008, GRMZM2G454399, GRMZM2G056842, GRMZM2G163141, GRMZM2G096824, GRMZM2G142119, GRMZM2G131280, GRMZM2G314954, GRMZM5G866734, GRMZM2G116526, GRMZM2G141647,
GRMZM2G024530, GRMZM2G316366, GRMZM2G477238, GRMZM2G365515, GRMZM2G361120, GRMZM2G140614, GRMZM2G083091, GRMZM2G088793, GRMZM2G059825, GRMZM2G144196, GRMZM2G404443, GRMZM5G899836, GRMZM2G318635, GRMZM2G167356, GRMZM2G043584, GRMZM2G411046, GRMZM2G107142, GRMZM2G046919, AC194341.4_FG003, GRMZM2G379286, AC229978.2_FG002, GRMZM2G074087, GRMZM2G156827, GRMZM2G305996, GRMZM2G016605,
GRMZM2G130854, GRMZM2G112204, GRMZM2G178038, GRMZM2G052006, AC191098.3_FG002, GRMZM2G092747, AC199175.2_FG003, GRMZM2G181568, GRMZM2G172320, GRMZM2G061465, AC194734.3_FG004, GRMZM2G060723, GRMZM2G085513, GRMZM2G089136, GRMZM2G022283, GRMZM2G081955, AC194609.2_FG003, GRMZM2G062885, GRMZM5G807019, GRMZM2G124421, GRMZM2G101422, GRMZM2G389880, GRMZM2G072292, GRMZM2G075077, GRMZM5G819258,
GRMZM2G449875, GRMZM2G116063, GRMZM2G092024, GRMZM2G178227, GRMZM2G100295, GRMZM2G008259, GRMZM2G124436, GRMZM2G080281, GRMZM2G060373, GRMZM2G307992, AC225193.3_FG003, GRMZM2G177076, GRMZM2G148872, GRMZM5G878561, GRMZM2G156713, GRMZM2G149051, GRMZM2G097116, GRMZM2G090868, GRMZM2G020216, GRMZM6G949474, GRMZM2G377487, AC214743.3_FG001, AC207342.3_FG007, GRMZM5G800598, GRMZM2G123794,
GRMZM2G168196, GRMZM2G157068, GRMZM2G447989, GRMZM2G529313, GRMZM2G001524, GRMZM5G842306, GRMZM2G358139, AC200106.4_FG003, GRMZM2G049370, AC234175.1_FG010, GRMZM2G468521, GRMZM5G864065, GRMZM5G849107, GRMZM2G171223, AC155377.1_FG002, GRMZM2G052610, GRMZM2G057569, AC234180.1_FG004, GRMZM2G401997, GRMZM2G181000, GRMZM2G124066, GRMZM2G085833, GRMZM2G366150, GRMZM5G879240, GRMZM2G018369,
GRMZM2G080139, GRMZM2G040453, GRMZM2G370377, GRMZM5G825226, GRMZM5G825025, GRMZM2G340756, GRMZM2G126266, GRMZM2G319057, AC217978.3_FG001, GRMZM2G445616, GRMZM2G085199, GRMZM5G882527, GRMZM2G443690, GRMZM2G111501, GRMZM2G427529, GRMZM2G363801, GRMZM2G148022, GRMZM2G101282, GRMZM2G090328, GRMZM2G103227, GRMZM2G139550, GRMZM2G352234, GRMZM2G027282, GRMZM2G071272, GRMZM2G060749,
GRMZM2G102218, AC203955.3_FG005, GRMZM2G311220, GRMZM2G017606, GRMZM2G357124, GRMZM2G064139, AC198403.3_FG001, GRMZM2G161450, AC149475.2_FG007, GRMZM2G524937, GRMZM2G145128, GRMZM2G111066, GRMZM2G166771, GRMZM5G877647, GRMZM2G481201, GRMZM2G097109, GRMZM2G085279, GRMZM2G422576, GRMZM5G863420, GRMZM2G168588, GRMZM2G032209, GRMZM2G129218, GRMZM2G445684, GRMZM5G820287, GRMZM2G113790,
AC212809.2_FG002, GRMZM2G041701, GRMZM2G035531, GRMZM2G471529, GRMZM2G168392, GRMZM2G412441, GRMZM2G180458, GRMZM2G127181, GRMZM2G178958, GRMZM2G148721, AC155376.2_FG004, GRMZM2G069649, GRMZM2G389645, GRMZM2G327703, GRMZM2G137380, GRMZM2G316967, GRMZM2G154124, GRMZM2G111261, GRMZM2G330019, GRMZM2G563732, GRMZM2G360352, GRMZM2G120136, GRMZM2G039934, GRMZM2G137120, GRMZM2G077340,
GRMZM2G412470, GRMZM2G465444, GRMZM2G017414, GRMZM5G881172, GRMZM2G048591, GRMZM2G099797, AC226243.1_FG003, GRMZM2G081919, MIR169o, GRMZM2G421541, GRMZM5G810312, GRMZM2G426802, GRMZM2G062452, GRMZM5G884185, AC199526.5_FG001, GRMZM2G148400, GRMZM2G093316, GRMZM2G009804, GRMZM2G141723, GRMZM2G444541, GRMZM2G005236, GRMZM2G000818, GRMZM2G129246, GRMZM2G174739, GRMZM2G070978,
GRMZM2G081745, GRMZM2G439532, GRMZM2G040840, GRMZM5G852704, GRMZM5G812538, GRMZM2G336888, AC198361.3_FG004, GRMZM2G162968, GRMZM2G331217, GRMZM5G888620, GRMZM2G124151, GRMZM2G136884, GRMZM2G143445, GRMZM2G087619, AC191264.3_FG003, AC186897.4_FG016, GRMZM2G096123, GRMZM2G172081, GRMZM2G125943, GRMZM2G133793, GRMZM2G082191, GRMZM2G016574, AC217499.3_FG001, GRMZM2G438606, GRMZM2G063279,
GRMZM2G158008, GRMZM2G034690, GRMZM2G178839, GRMZM2G000261, GRMZM2G058734, GRMZM2G002034, GRMZM2G165485, GRMZM2G174757, GRMZM2G006222, GRMZM2G064328, GRMZM2G346133, GRMZM2G037595, GRMZM2G156656, GRMZM2G105415, GRMZM2G105775, GRMZM5G863344, GRMZM5G852170, GRMZM2G092284, GRMZM2G062577, GRMZM2G167387, GRMZM2G038291, AC233870.1_FG003, GRMZM2G166572, GRMZM2G009442, GRMZM2G064640,
GRMZM2G111922, GRMZM2G158204, GRMZM5G870253, GRMZM2G435294, GRMZM2G148693, GRMZM2G339344, GRMZM2G453078, GRMZM5G805874, GRMZM2G069678, GRMZM2G074173, AC197140.2_FG001, GRMZM2G020728, GRMZM2G448895, GRMZM2G327032, GRMZM2G425774, GRMZM2G150848, GRMZM2G006282, GRMZM2G067522, GRMZM2G398055, GRMZM2G178887, GRMZM2G335146, GRMZM2G031718, GRMZM2G129681, GRMZM2G392918, GRMZM2G399495,
GRMZM2G035820, GRMZM5G847377, GRMZM5G839757, GRMZM2G124335, GRMZM2G102189, GRMZM2G440562, GRMZM2G039443, GRMZM2G157210, GRMZM2G014653, GRMZM2G459861, GRMZM2G086949, AC194452.3_FG001, AC186231.4_FG002, GRMZM2G020986, GRMZM5G830776, GRMZM2G008751, AC197717.3_FG002, GRMZM2G103559, GRMZM2G478624, GRMZM2G034947, GRMZM2G325804, GRMZM2G022629, AC210013.4_FG007, GRMZM2G030814, AC194970.5_FG005,
GRMZM2G430390, GRMZM2G019738, AC191401.3_FG013, GRMZM2G406553, GRMZM2G102714, GRMZM2G121843, AC150739.3_FG001, GRMZM2G040068, GRMZM2G470452, GRMZM2G109624, GRMZM2G123486, AC190832.2_FG006, GRMZM2G086541, GRMZM2G132284, GRMZM2G113073, GRMZM2G153358, GRMZM2G060513, GRMZM2G399877, GRMZM2G130440, GRMZM5G854036, GRMZM2G701024, GRMZM5G850786, GRMZM2G447436, GRMZM2G091258, GRMZM5G811912,
GRMZM2G177165, GRMZM2G005016, GRMZM2G442645, GRMZM5G897944, GRMZM2G013283, GRMZM2G158140, GRMZM2G346342, GRMZM2G069169, GRMZM2G472023, GRMZM2G148896, GRMZM2G037743, GRMZM2G421934, GRMZM2G404132, GRMZM2G077258, GRMZM2G052515, GRMZM2G129403, AC219020.4_FG002, GRMZM2G043843, GRMZM2G333095, GRMZM5G876616, GRMZM2G177570, GRMZM2G066101, GRMZM2G529859, GRMZM2G060324, GRMZM2G145376,
AC198923.4_FG002, GRMZM2G122848, AC194856.3_FG002, GRMZM2G457699, GRMZM2G432631, GRMZM2G092137, GRMZM2G460814, GRMZM2G019317, AC233952.1_FG006, AC233883.1_FG001, GRMZM2G420823, AC210193.4_FG002, AC233950.1_FG002, GRMZM2G128121, GRMZM2G069856, GRMZM2G339163, GRMZM2G162271, GRMZM5G887631, AC199355.3_FG004, GRMZM2G154580, GRMZM2G456238, GRMZM2G374801, GRMZM2G166711, GRMZM2G108355, GRMZM2G347583,
GRMZM2G025833, GRMZM5G827398, GRMZM2G022926, GRMZM2G122740, GRMZM2G105982, GRMZM2G126856, GRMZM2G010000, GRMZM5G897980, GRMZM2G000114, GRMZM2G333408, GRMZM2G015648, GRMZM2G056221, GRMZM2G046274, AC186656.4_FG004, GRMZM2G326335, GRMZM2G103070, GRMZM5G829304, GRMZM2G367001, GRMZM2G329033, GRMZM2G441089, GRMZM5G844124, GRMZM2G115957, GRMZM2G009538, GRMZM2G047019, GRMZM2G059252,
GRMZM2G053722, GRMZM2G048928, GRMZM2G400281, GRMZM5G890843, GRMZM2G141472, GRMZM2G007514, GRMZM2G020142, GRMZM2G162086, GRMZM2G522533, GRMZM2G047310, GRMZM2G044788, GRMZM5G895534, GRMZM2G702367, AC195340.3_FG001, GRMZM2G365570, GRMZM2G074053, GRMZM2G383425, GRMZM2G120410, GRMZM2G548817, GRMZM2G050867, GRMZM2G447745, GRMZM2G017290, GRMZM2G065596, AC199703.3_FG003, GRMZM2G120657,
GRMZM2G010034, GRMZM2G172829, GRMZM2G179696, GRMZM2G444845, GRMZM2G459854, GRMZM2G075408, GRMZM2G121066, GRMZM2G311898, GRMZM2G105570, GRMZM2G009117, GRMZM2G053890, GRMZM2G107444, GRMZM5G894506, GRMZM2G069162, GRMZM2G095211, GRMZM2G445791, GRMZM2G004732, AC166636.1_FG009, AC206547.2_FG002, GRMZM2G128807, GRMZM2G106613, GRMZM2G048843, GRMZM2G172621, AC207309.3_FG007, GRMZM2G006366,
GRMZM2G046024, GRMZM2G016290, GRMZM2G375602, GRMZM2G048553, GRMZM2G039329, GRMZM2G166162, GRMZM2G125656, GRMZM2G134306, GRMZM2G028254, GRMZM2G134497, GRMZM2G110988, GRMZM2G134687, GRMZM2G084296, GRMZM2G001195, GRMZM2G176723, GRMZM2G137535, GRMZM2G102878, GRMZM2G117016, AC206634.3_FG004, GRMZM2G050803, GRMZM2G350658, GRMZM2G350850, GRMZM2G396350, GRMZM5G810275, GRMZM2G000047,
GRMZM2G138585, GRMZM2G352248, GRMZM2G180951, GRMZM2G106600, GRMZM5G854533, GRMZM2G062635, AC186287.7_FG005, AC225354.2_FG004, GRMZM5G805493, GRMZM2G005798, AC233863.1_FG002, GRMZM2G458665, GRMZM2G138060, GRMZM2G164963, GRMZM2G055917, GRMZM2G453571, GRMZM2G393436, AC210013.4_FG016, GRMZM2G043415, GRMZM2G021549, GRMZM2G011319, GRMZM5G861353, GRMZM2G343563, GRMZM5G877941, GRMZM2G368086,
GRMZM2G414043, GRMZM2G011858, GRMZM5G803297, AC149818.2_FG009, GRMZM2G081582, GRMZM2G085113, GRMZM5G832135, GRMZM2G055782, GRMZM5G841360, GRMZM2G073054, GRMZM2G059026, GRMZM2G321023, AC210663.3_FG004, GRMZM2G070849, GRMZM2G087719, GRMZM2G011800, AC225790.2_FG003, GRMZM5G896082, MIR2118d, GRMZM2G157147, AC182615.4_FG001, GRMZM2G100315, GRMZM2G027638, GRMZM2G098047, GRMZM5G861959,
GRMZM2G432900, GRMZM2G115772, GRMZM2G170716, GRMZM5G867185, GRMZM5G873335, GRMZM2G077222, GRMZM5G818347, GRMZM2G151216, GRMZM2G070211, GRMZM2G387528, GRMZM2G035103, GRMZM2G092432, GRMZM2G065021, GRMZM2G461625, GRMZM2G003002, GRMZM2G414159, MIR160f, AC209374.4_FG002, GRMZM2G349376, AC232393.1_FG009, AC206223.3_FG010, GRMZM5G816314, GRMZM2G113093, GRMZM5G871861, GRMZM5G892879,
GRMZM2G022255, GRMZM2G114046, GRMZM5G854980, GRMZM2G410865, GRMZM2G129247, GRMZM2G106996, GRMZM2G126204, GRMZM5G851655, GRMZM2G395844, GRMZM2G383472, GRMZM2G134279, GRMZM2G340578, GRMZM2G006370, GRMZM2G165945, GRMZM2G113276, GRMZM2G001289, GRMZM2G512617, GRMZM5G855343, GRMZM2G150859, GRMZM2G024533, GRMZM2G384255, GRMZM2G307397, GRMZM2G150011, AC204292.4_FG002, GRMZM2G137942,
GRMZM2G480551, GRMZM5G890865, GRMZM2G064818, GRMZM2G042870, GRMZM2G099045, GRMZM2G143480, GRMZM2G144011, GRMZM2G157820, GRMZM2G066388, GRMZM2G050186, GRMZM2G003252, GRMZM2G034430, GRMZM2G019812, GRMZM2G104246, GRMZM2G330153, GRMZM2G438840, GRMZM2G040039, GRMZM2G442215, GRMZM2G155343, GRMZM2G000039, GRMZM2G389379, GRMZM2G027166, dhar2, GRMZM2G074381, GRMZM2G024622,
GRMZM2G015703, GRMZM2G111228, GRMZM2G543629, GRMZM5G883993, GRMZM2G124495, GRMZM2G046002, GRMZM5G858880, GRMZM2G566688, GRMZM2G043530, GRMZM5G817854, GRMZM2G128663, AC205703.4_FG010, GRMZM2G036640, GRMZM2G028516, GRMZM5G881029, GRMZM6G910544, AC197699.3_FG009, GRMZM2G140201, GRMZM2G384386, GRMZM2G032160, GRMZM2G138342, GRMZM2G056145, GRMZM2G173429, AC187157.4_FG005, GRMZM2G331368,
GRMZM5G839416, AC155434.2_FG003, GRMZM2G122750, AC216247.3_FG005, GRMZM2G445296, AC200753.3_FG003, GRMZM2G040964, GRMZM2G451765, GRMZM2G423975, AC197246.3_FG001, GRMZM2G141480, GRMZM2G432167, GRMZM2G140908, AC155622.2_FG001, GRMZM2G158972, GRMZM2G546254, GRMZM2G138419, GRMZM2G428933, GRMZM2G061602, GRMZM5G857090, GRMZM2G172001, GRMZM2G046888, GRMZM2G096107, GRMZM2G446050, GRMZM5G882351,
GRMZM2G104907, GRMZM2G079682, GRMZM2G119426, GRMZM2G155836, GRMZM2G056645, GRMZM2G066256, GRMZM2G389094, AC195580.2_FG010, GRMZM2G110242, GRMZM2G081105, GRMZM2G510387, GRMZM2G308595, GRMZM5G863596, GRMZM2G433253, GRMZM2G116939, GRMZM2G135381, GRMZM2G172053, GRMZM2G412611, GRMZM5G856297, GRMZM2G007063, GRMZM2G436835, GRMZM5G847923, GRMZM5G894568, GRMZM2G154059, GRMZM2G135803,
GRMZM5G818776, GRMZM2G170842, GRMZM2G179432, GRMZM2G351423, GRMZM2G304471, AC233922.1_FG005, AC198509.3_FG004, GRMZM2G425482, GRMZM2G324478, GRMZM5G894376, GRMZM2G456452, GRMZM2G002225, GRMZM2G130442, AC234156.1_FG004, GRMZM2G000129, GRMZM2G463471, GRMZM2G100318, GRMZM2G307400, GRMZM2G082264, GRMZM2G168096, GRMZM2G013079, GRMZM5G874082, GRMZM2G361611, GRMZM2G176523, GRMZM2G176394,
GRMZM2G138686, AC187088.3_FG002, GRMZM2G131087, GRMZM2G484653, AC191748.3_FG001, AC213600.3_FG002, GRMZM2G108251, GRMZM2G335052, GRMZM2G053868, GRMZM5G846196, GRMZM2G416156, GRMZM2G011662, GRMZM2G106680, GRMZM2G104092, GRMZM2G132753, GRMZM2G148881, GRMZM2G445588, GRMZM2G094884, AC203392.3_FG004, MIR827, GRMZM2G038301, GRMZM2G052377, GRMZM2G383833, GRMZM2G094067, GRMZM2G461269,
GRMZM2G353209, GRMZM2G151653, GRMZM2G120816, GRMZM2G414002, GRMZM2G068028, GRMZM2G157120, GRMZM2G054032, GRMZM2G093446, AC218154.3_FG004, GRMZM2G104357, GRMZM2G057158, GRMZM2G394122, MIR169p, GRMZM2G475362, GRMZM2G068688, GRMZM5G892991, GRMZM2G426732, GRMZM2G015592, GRMZM2G087806, GRMZM2G365185, GRMZM2G075074, GRMZM2G028779, GRMZM2G164400, GRMZM2G477314, GRMZM2G125020,
GRMZM5G866699, GRMZM2G018103, GRMZM2G312910, GRMZM5G889915, GRMZM2G419782, GRMZM2G428765, GRMZM2G016240, GRMZM2G127490, GRMZM2G590033, AC213353.3_FG004, GRMZM2G411652, GRMZM2G303915, GRMZM2G088585, AC231226.2_FG001, GRMZM2G358693, GRMZM2G088539, GRMZM2G342493, GRMZM2G007922, GRMZM2G104017, GRMZM2G354385, GRMZM2G342588, GRMZM2G155464, GRMZM2G308193, GRMZM2G078595, GRMZM2G033198,
GRMZM2G087233, GRMZM2G444748, GRMZM2G174537, GRMZM5G898684, GRMZM5G897958, GRMZM5G818655, AC214502.2_FG009, GRMZM2G172751, AC149828.2_FG004, GRMZM2G054615, GRMZM2G009818, GRMZM2G052233, GRMZM2G045544, GRMZM2G098438, GRMZM2G303465, GRMZM2G412254, MIR167b, GRMZM2G112830, GRMZM2G093945, GRMZM2G055107, GRMZM2G110063, GRMZM2G030016, GRMZM5G897546, GRMZM2G349649, GRMZM2G003565,
GRMZM2G389881, GRMZM2G410083, GRMZM2G060349, GRMZM5G875046, GRMZM2G003520, GRMZM2G140082, GRMZM2G124225, GRMZM2G144021, GRMZM2G173863, GRMZM2G496448, GRMZM5G803308, GRMZM2G085945, GRMZM2G160619, GRMZM2G163227, GRMZM2G383735, GRMZM2G035325, GRMZM2G113098, GRMZM2G023418, AC199765.4_FG008, GRMZM2G017894, GRMZM2G004947, AC155434.2_FG004, GRMZM5G812883, GRMZM2G020574, AC193630.3_FG004,
GRMZM2G174926, GRMZM2G153162, GRMZM2G128579, GRMZM2G050216, GRMZM2G424832, GRMZM2G037411, GRMZM2G022828, GRMZM6G548844, GRMZM2G302883, GRMZM2G353659, GRMZM5G815736, GRMZM2G038783, GRMZM2G113202, GRMZM6G260565, GRMZM2G152739, GRMZM2G030197, GRMZM2G125544, GRMZM2G175362, GRMZM2G001652, GRMZM2G008093, GRMZM2G125432, GRMZM2G137582, GRMZM2G160273, GRMZM2G015127, GRMZM2G313833,
GRMZM2G017081, GRMZM2G073928, GRMZM2G390691, MIR169l, GRMZM2G137403, GRMZM5G807054, GRMZM5G899315, GRMZM2G027995, GRMZM2G422190, GRMZM2G157458, GRMZM5G838638, GRMZM2G163578, GRMZM5G800112, GRMZM2G469551, GRMZM2G113056, GRMZM2G135430, GRMZM2G385925, GRMZM2G117246, GRMZM5G862119, GRMZM2G445617, GRMZM5G812246, GRMZM5G838396, GRMZM2G015886, GRMZM2G406204, GRMZM2G007038,
GRMZM2G152631, GRMZM2G096610, GRMZM2G148633, AC233864.1_FG014, GRMZM2G091839, GRMZM2G138198, GRMZM2G351160, GRMZM2G018487, GRMZM2G119932, AC209858.4_FG004, GRMZM2G174347, GRMZM2G159134, GRMZM2G556515, GRMZM2G483889, GRMZM2G180234, GRMZM2G332660, GRMZM2G410951, GRMZM2G076389, GRMZM5G826700, AC233851.1_FG009, AC209664.3_FG002, GRMZM2G177220, GRMZM2G122340, GRMZM5G867518, GRMZM5G875431,
GRMZM2G368491, GRMZM2G150674, GRMZM2G064344, GRMZM2G011588, GRMZM2G121516, GRMZM2G170727, GRMZM2G453379, GRMZM2G125294, GRMZM2G053653, GRMZM2G358180, GRMZM2G377113, GRMZM2G115518, AC212574.4_FG002, GRMZM2G330302, GRMZM2G180195, GRMZM2G035944, GRMZM5G831843, GRMZM2G475305, GRMZM2G451031, GRMZM2G701850, GRMZM2G151992, GRMZM2G449274, GRMZM2G026804, GRMZM2G111475, GRMZM2G013981,
AC197699.3_FG008, GRMZM2G377647, GRMZM2G422090, GRMZM2G470862, GRMZM2G142030, GRMZM2G480777, GRMZM2G443888, AC199624.4_FG007, GRMZM2G058702, OBF1, AC234157.1_FG002, GRMZM2G169699, GRMZM2G400925, AC213600.3_FG004, GRMZM2G077546, GRMZM5G844465, GRMZM2G073401, GRMZM2G003607, GRMZM2G436804, AC208201.3_FG003, GRMZM5G885285, GRMZM2G105791, GRMZM2G350428, GRMZM2G319537

Regulon: GRMZM2G050939 targets
Family: C2H2
